Organism: Solidesulfovibrio fructosivorans JJ]. Proteins placed by automatic annotation (unreviewed entries).

Sub-pathway: 2-oxobutanoate from pyruvate
Step 1 of 3: (R)-citramalate synthase (EC 2.3.3.21). Genes: DesfrDRAFT_1937 (E1JWD8)
  pyruvate + acetyl-CoA + H2O = (3R)-citramalate + CoA + H(+) [RHEA:19045]

Sub-pathway: L-isoleucine from 2-oxobutanoate
Step 1 of 4: acetolactate synthase (EC 2.2.1.6). Genes: DesfrDRAFT_0251 (E1JRK2), DesfrDRAFT_0252 (E1JRK3), DesfrDRAFT_3202 (E1K002)
  2 pyruvate + H(+) = (2S)-2-acetolactate + CO2 [RHEA:25249]
Step 2 of 4: ketol-acid reductoisomerase (NADP(+)) (EC 1.1.1.86); ketol-acid reductoisomerase [NAD(P)(+)] (EC 1.1.1.383). Genes: ilvC (DesfrDRAFT_0250, E1JRK1)
  (2R)-2,3-dihydroxy-3-methylbutanoate + NADP(+) = (2S)-2-acetolactate + NADPH + H(+) [RHEA:22068]
  (2R,3R)-2,3-dihydroxy-3-methylpentanoate + NADP(+) = (S)-2-ethyl-2-hydroxy-3-oxobutanoate + NADPH + H(+) [RHEA:13493]
Step 3 of 4: dihydroxy-acid dehydratase (EC 4.2.1.9). Genes: ilvD (DesfrDRAFT_1585, E1JVD6)
  (2R)-2,3-dihydroxy-3-methylbutanoate = 3-methyl-2-oxobutanoate + H2O [RHEA:24809]
  (2R,3R)-2,3-dihydroxy-3-methylpentanoate = (S)-3-methyl-2-oxopentanoate + H2O [RHEA:27694]
Step 4 of 4: branched-chain-amino-acid transaminase (EC 2.6.1.42). Genes: ilvE (DesfrDRAFT_0008, E1JQV9)
  L-isoleucine + 2-oxoglutarate = (S)-3-methyl-2-oxopentanoate + L-glutamate [RHEA:24801]
  L-leucine + 2-oxoglutarate = 4-methyl-2-oxopentanoate + L-glutamate [RHEA:18321]
  L-valine + 2-oxoglutarate = 3-methyl-2-oxobutanoate + L-glutamate [RHEA:24813]

Pathway: L-isoleucine biosynthesis (amino-acid biosynthesis) in Solidesulfovibrio fructosivorans JJ].
